Pyruvate metabolism in Aliagarivorans marinus DSM 23064
Subsystem of EMBL GEMs Aliagarivorans marinus DSM 23064, a genome-scale metabolic model of Aliagarivorans marinus DSM 23064. It holds 10 reactions and 15 genes.
The model file names no subsystems; reactions are grouped by the subsystem or pathway that their identifiers have in BiGG, VMH, KEGG or MetaCyc, so a group may be only a fragment of its pathway.

reaction | equation | compartment | EC | gene rule | PMID
Acetate kinase | Acetate + ATP ⇌ Acetyl phosphate + ADP | cytosol | 2.7.2.15 | WP_026970358.1 or WP_026970743.1 or WP_026972795.1 | -
Phosphotransacetylase | Acetyl-CoA + Phosphate ⇌ Acetyl phosphate + Coenzyme A | cytosol | 2.3.1.8 | WP_035478754.1 | -
Acetyl-CoA synthetase | Acetate + ATP + Coenzyme A → Acetyl-CoA + AMP + Diphosphate | cytosol | 6.2.1.1 | WP_026971919.1 | -
Acetaldehyde dehydrogenase (acetylating) | Acetaldehyde + Coenzyme A + Nicotinamide adenine dinucleotide ⇌ Acetyl-CoA + H+ + Nicotinamide adenine dinucleotide - reduced | cytosol | 1.2.1.10 | WP_026957274.1 | -
Acetaldehyde dehydrogenase | Acetyl-CoA + 2 H+ + 2 Nicotinamide adenine dinucleotide - reduced → Coenzyme A + Ethanol + 2 Nicotinamide adenine dinucleotide | cytosol | - | WP_026957274.1 | -
Alcohol dehydrogenase (ethanol) | Ethanol + Nicotinamide adenine dinucleotide ⇌ Acetaldehyde + H+ + Nicotinamide adenine dinucleotide - reduced | cytosol | 1.1.1.71 | WP_026957274.1 or WP_026970434.1 | -
D-lactate dehydrogenase | D-Lactate + Nicotinamide adenine dinucleotide ⇌ H+ + Nicotinamide adenine dinucleotide - reduced + Pyruvate | cytosol | 1.1.1.28 | WP_026959623.1 | -
Pyruvate formate lyase | Coenzyme A + Pyruvate → Acetyl-CoA + Formate | cytosol | 2.3.1.54 | WP_026958264.1 or (WP_026957303.1 and WP_026958264.1) or (WP_026957303.1 and WP_026970355.1) or (WP_026957303.1 and WP_026958264.1 and WP_026970355.1) | -
Pyruvate flavodoxin oxidoreductase | Coenzyme A + H+ + Pyruvate + Flavodoxin (oxidized) - obsolete → Acetyl-CoA + CO2 + Flavodoxin (reduced) - obsolete | cytosol | 1.2.7.-, 1.2.7.1 | (WP_026959274.1 and WP_026973394.1) or (WP_026972902.1 and WP_026973394.1) | -
Oxaloacetate decarboxylase | H+ + Oxaloacetate → CO2 + Pyruvate | cytosol | 4.1.1.3 | WP_026960087.1 | -

Genes: WP_026957274.1, WP_026970358.1, WP_026970743.1, WP_026972795.1, WP_026971919.1, WP_026970434.1, WP_026959623.1, WP_026960087.1, WP_026958264.1, WP_026957303.1, WP_026970355.1, WP_026959274.1, WP_026973394.1, WP_026972902.1, WP_035478754.1